MapMan bin: RNA biosynthesis > RNA polymerase II-dependent transcription > transcription co-activation > MEDIATOR complex > other components
Species: Secale cereale
Database: MapMan bin assignment (PLAZA 5.0)
Identifier: 15.3.4.4.5
Parent bin: RNA biosynthesis > RNA polymerase II-dependent transcription > transcription co-activation > MEDIATOR complex
Child terms with annotated genes: RNA biosynthesis > RNA polymerase II-dependent transcription > transcription co-activation > MEDIATOR complex > other components > component MED25 (2); RNA biosynthesis > RNA polymerase II-dependent transcription > transcription co-activation > MEDIATOR complex > other components > component MED26 (4); RNA biosynthesis > RNA polymerase II-dependent transcription > transcription co-activation > MEDIATOR complex > other components > component MED34 (1)

RNA biosynthesis > RNA polymerase II-dependent transcription > transcription co-activation > MEDIATOR complex > other components > component MED25 (2):
GWHGASIY025818, GWHGASIY025929

RNA biosynthesis > RNA polymerase II-dependent transcription > transcription co-activation > MEDIATOR complex > other components > component MED26 (4):
- GWHGASIY009587
- GWHGASIY007051
- GWHGASIY003367
- GWHGASIY003400

RNA biosynthesis > RNA polymerase II-dependent transcription > transcription co-activation > MEDIATOR complex > other components > component MED34 (1):
- GWHGASIY019497
